A KEGG organism pathway
Organism: Facklamia hominis (Prokaryotes > Bacteria > Bacilli > Facklamia)
Projected from a reference pathway through KEGG orthologs, so not all of it need apply to this organism.

[Reactions]
  UDP-glucose <=> UDP-glucuronate. UDP-glucose + H2O + 2 NAD+ <=> UDP-glucuronate + 2 NADH + 2 H+ (R00286, EC 1.1.1.22). Catalysed by UDPglucose 6-dehydrogenase: R0V13_05045.
  D-Glucose 1-phosphate => UDP-glucose. UTP + D-Glucose 1-phosphate <=> Diphosphate + UDP-glucose (R00289, EC 2.7.7.9). Catalysed by UTP--glucose-1-phosphate uridylyltransferase: galU (R0V13_04960), R0V13_04965.
  D-Ribulose 5-phosphate <=> D-Xylulose 5-phosphate (R01529, EC 5.1.3.1). Catalysed by ribulose-phosphate 3-epimerase: rpe (R0V13_05440).

This pathway is Pentose and glucuronate interconversions - Facklamia hominis.
KEGG pathway fhm00040
Class: Metabolism > Carbohydrate metabolism
